Path2Models BMID000000141115: Fructose and mannose metabolism
Organism: Brugia malayi
15 reactions and 17 genes.
The model assigns no subsystems; reactions are grouped by the KEGG pathway of their KEGG reaction, so a group may be only a fragment of its pathway. Arrows are two-way because the pipeline did not curate directions.

reaction | equation | compartment | EC | gene rule | PMID
MNXR2184_i: D-fructose-1,6-bisphosphate D-glyceraldehyde-3-phosphate-lyase (glycerone-phosphate-forming) | D-fructofuranose 1,6-bisphosphate(4-) <-> D-glyceraldehyde 3-phosphate + glycerone phosphate | intracellular | 4.1.2.13 | Bma-aldo-2 [Bm1_09045] or Bma-aldo-1 [Bm1_15350] | -
MNXR5115_i: D-glyceraldehyde-3-phosphate aldose-ketose-isomerase | glycerone phosphate <-> D-glyceraldehyde 3-phosphate | intracellular | 5.3.1.1 | Bma-tpi-1 [Bm1_29130] | -
MNXR2185_i: D-Fructose 1-phosphate D-glyceraldehyde-3-phosphate-lyase | D-glyceraldehyde + glycerone phosphate <-> D-fructofuranose 1-phosphate(2-) | intracellular | 4.1.2.13 | Bma-aldo-2 [Bm1_09045] or Bma-aldo-1 [Bm1_15350] | -
MNXR39694_i: ATP:D-fructose-6-phosphate 1-phosphotransferase | H(+) + D-fructofuranose 1,6-bisphosphate(4-) + ADP <-> ATP + beta-D-fructofuranose 6-phosphate(2-) | intracellular | 2.7.1.11 | Bm7088 [Bm1_01930] or Bm8557 [Bm1_31220] or Bma-fbp-1 [Bm1_37105] | -
MNXR39683_i: D-Fructose-1,6-bisphosphate 1-phosphohydrolase | H2O + D-fructofuranose 1,6-bisphosphate(4-) <-> beta-D-fructofuranose 6-phosphate(2-) + phosphate | intracellular | 3.1.3.11 | Bma-fbp-1 [Bm1_37105] or Bm7088 [Bm1_01930] or Bm8557 [Bm1_31220] | -
MNXR35952_i: ATP:D-fructose 6-phosphotransferase | H(+) + ADP + beta-D-fructofuranose 6-phosphate(2-) <-> beta-D-fructofuranose + ATP | intracellular | 2.7.1.1, 2.7.1.4 | Bma-hxk-1.3 [Bm1_36055] or Bma-hxk-1.1 [Bm1_41805] | -
MNXR35641_i: D-mannose-6-phosphate aldose-ketose-isomerase | beta-D-fructofuranose 6-phosphate(2-) <-> D-mannopyranose 6-phosphate(2-) | intracellular | 5.3.1.8 | Bm13978 [Bm1_32455] or Bm1963 [Bm1_52850] | -
MNXR2949_i: ATP:D-mannose 6-phosphotransferase | H(+) + D-mannopyranose 6-phosphate(2-) + ADP <-> D-mannopyranose + ATP | intracellular | 2.7.1.1, 2.7.1.7 | Bma-hxk-1.3 [Bm1_36055] or Bma-hxk-1.1 [Bm1_41805] | -
MNXR15097_i: Protein-N(pai)-phosphohistidine:sugar N(pai)-phosphotransferase | 2 H(+) + D-mannopyranose 6-phosphate(2-) + Protein histidine <-> D-mannopyranose + Protein N(pi)-phospho-L-histidine | intracellular | 2.7.1.69 | Bma-hxk-1.3 [Bm1_36055] or Bma-hxk-1.1 [Bm1_41805] | -
MNXR4351_i: D-mannose 6-phosphate 1,6-phosphomutase | alpha-D-mannose 1-phosphate(2-) <-> D-mannopyranose 6-phosphate(2-) | intracellular | 5.4.2.8 | Bm6539 [Bm1_18455] or Bm14027 [Bm1_38705] | -
MNXR14891_i: D-Glucitol:NADP+ 1-oxidoreductase | H(+) + NADPH + alpha-D-glucose <-> D-glucitol + NADP(+) | intracellular | 1.1.1.21 | Bm6484 [Bm1_43535] | -
MNXR2597_i: GDP-L-fucose:NADP+ 4-oxidoreductase (3,5-epimerizing) | H(+) + GDP-4-dehydro-6-deoxy-alpha-D-mannose(2-) + NADPH <-> GDP-beta-L-fucose(2-) + NADP(+) | intracellular | 1.1.1.271 | Bma-ger-1 [Bm1_11280] | -
MNXR2783_i: GDP-mannose 4,6-hydro-lyase (GDP-4-dehydro-6-deoxy-D-mannose-forming) | H2O + GDP-4-dehydro-6-deoxy-alpha-D-mannose(2-) <-> GDP-alpha-D-mannose | intracellular | 4.2.1.47 | Bm2907 [Bm1_36340] | -
MNXR3412_i: GTP:alpha-D-mannose-1-phosphate guanylyltransferase | H(+) + GTP + alpha-D-mannose 1-phosphate(2-) <-> diphosphate(3-) + GDP-alpha-D-mannose | intracellular | 2.7.7.13 | Bm1 [Bm1_14810] or Bm13831 [Bm1_40495] | -
MNXR55693_i: GDP:D-mannose-1-phosphate guanylyltransferase | H(+) + GDP-alpha-D-mannose + phosphate <-> H(+) + GDP(2-) + alpha-D-mannose 1-phosphate(2-) | intracellular | 2.7.7.22 | Bm1 [Bm1_14810] or Bm13831 [Bm1_40495] | -